# Solute transport > channels > VIC superfamily > voltage-gated potassium cation channel (AKT/SKOR/GORK)

Organism: Oryza sativa Japonica Group
Source: MapMan bin assignment (MapMan store resource 541)

Genes assigned to this bin (11):
- LOC4325143 (potassium channel KAT3-like)
- LOC4326245 (potassium channel AKT1-like)
- LOC_Os01g52070
- LOC4340653 (potassium channel KOR1-like)
- LOC107276707 (potassium channel KAT4)
- LOC_Os04g02720
- LOC4338867 (potassium channel AKT2-like)
- LOC4325560 (potassium channel KAT2-like)
- LOC4328864 (potassium channel KAT1-like)
- LOC4335955 (potassium channel KOR2-like)
- LOC9271501 (potassium channel AKT3)

Identifier: 24.3.2.2
Parent bin: Solute transport > channels > VIC superfamily
